Pyridoxal phosphate biosynthesis in Helicobacter pylori 26695

Genome GCF_000307795.1 (Campylobacterota); 4 of 8 orthologous groups present.

- PdxB, 4-phosphoerythronate dehydrogenase (COG1052; EC 1.1.1.290): C694_RS00510 (WP_000846779.1, 314 aa)
  4-phospho-D-erythronate + NAD(+) = (R)-3-hydroxy-2-oxo-4-phosphooxybutanoate + NADH + H(+)
- dxs, Deoxyxylulose-5-phosphate synthase (COG1154; EC 2.2.1.7): C694_RS01815 (WP_001863059.1, 616 aa)
  D-glyceraldehyde 3-phosphate + pyruvate + H(+) = 1-deoxy-D-xylulose 5-phosphate + CO2
- pdxA, 4-hydroxy-L-threonine phosphate dehydrogenase PdxA (COG1995; EC 1.1.1.262): C694_RS08140 (WP_001075036.1, 307 aa)
  4-(phosphooxy)-L-threonine + NAD(+) = 3-amino-2-oxopropyl phosphate + CO2 + NADH
- pdxJ, Pyridoxine 5'-phosphate synthase PdxJ (COG0854; EC 2.6.99.2): C694_RS08135 (WP_001210849.1, 262 aa)
  3-amino-2-oxopropyl phosphate + 1-deoxy-D-xylulose 5-phosphate = pyridoxine 5'-phosphate + phosphate + 2 H2O + H(+)
Not found in this genome: pdxK (COG2240), pdxH (COG0259), SNZ1 (COG0214), SNZ2 (COG0311)
